Cell division > cell cycle organisation > metaphase to anaphase transition > Anaphase-Promoting Complex/Cyclosome (APC/C)-dependent ubiquitination > APC/C E3 ubiquitin protein ligase complex > arc lamp subcomplex > component APC8
Spirodela polyrhiza, MapMan bin assignment (MapMan store resource 545)

Identifier: 13.2.4.1.1.2.4
Parent bin: Cell division > cell cycle organisation > metaphase to anaphase transition > Anaphase-Promoting Complex/Cyclosome (APC/C)-dependent ubiquitination > APC/C E3 ubiquitin protein ligase complex > arc lamp subcomplex

Genes assigned to this bin (1):
- spipo4g0104100
